Thiamine metabolism - Gordonia sp. KTR9
KEGG pathway gor00730
Organism: Gordonia sp. KTR9 (Prokaryotes > Bacteria > Actinomycetota > Gordonia)
Projected from a reference pathway through KEGG orthologs, so not all of it need apply to this organism.
Class: Metabolism > Metabolism of cofactors and vitamins

Thiamine biosynthesis, prokaryotes, AIR (+ DXP/glycine) => TMP/TPP (module M00895, partly present):
1. Sulfur-carrier protein => Adenylyl-[sulfur-carrier protein]. Reaction R07459. No gene is listed for this step.
2. Adenylyl-[sulfur-carrier protein] => Thiocarboxy-[sulfur-carrier protein]. Reaction R07461. No gene is listed for this step.
3. New starting compound: Glycine => Iminoglycine. Glycine + Oxygen <=> Iminoglycine + Hydrogen peroxide (R07463, EC 1.4.3.19). Catalysed by glycine oxidase: KTR9_4248.
4. 1-Deoxy-D-xylulose 5-phosphate + Iminoglycine + Thiocarboxy-[sulfur-carrier protein] => 2-[(2R,5Z)-2-Carboxy-4-methylthiazol-5(2H)-ylidene]ethyl phosphate. 1-Deoxy-D-xylulose 5-phosphate + Iminoglycine + Thiocarboxy-[sulfur-carrier protein] <=> 2-[(2R,5Z)-2-Carboxy-4-methylthiazol-5(2H)-ylidene]ethyl phosphate + Sulfur-carrier protein + 2 H2O (R10247, EC 2.8.1.10). Catalysed by thiazole synthase: KTR9_4246.
5. 2-[(2R,5Z)-2-Carboxy-4-methylthiazol-5(2H)-ylidene]ethyl phosphate => 2-(2-Carboxy-4-methylthiazol-5-yl)ethyl phosphate. Reaction R09977. No gene is listed for this step.
6. New starting compound: Aminoimidazole ribotide => 4-Amino-2-methyl-5-(phosphooxymethyl)pyrimidine. Aminoimidazole ribotide + S-Adenosyl-L-methionine <=> 4-Amino-2-methyl-5-(phosphooxymethyl)pyrimidine + 5'-Deoxyadenosine + L-Methionine + Formate + CO (R03472, EC 4.1.99.17). Catalysed by phosphomethylpyrimidine synthase: KTR9_0489.
7. 4-Amino-2-methyl-5-(phosphooxymethyl)pyrimidine => 4-Amino-5-hydroxymethyl-2-methylpyrimidine diphosphate. Reaction R04509. No gene is listed for this step.
8. 4-Amino-5-hydroxymethyl-2-methylpyrimidine diphosphate + 2-(2-Carboxy-4-methylthiazol-5-yl)ethyl phosphate => Thiamin monophosphate. 4-Amino-5-hydroxymethyl-2-methylpyrimidine diphosphate + 2-(2-Carboxy-4-methylthiazol-5-yl)ethyl phosphate <=> Thiamin monophosphate + Diphosphate + CO2 (R10712, EC 2.5.1.3). Catalysed by thiamine-phosphate pyrophosphorylase: KTR9_4249.
9. Thiamin monophosphate => Thiamin diphosphate. ATP + Thiamin monophosphate <=> ADP + Thiamin diphosphate (R00617, EC 2.7.4.16). Catalysed by thiamine-monophosphate kinase: KTR9_3245.

Further reactions:
* Thiamin monophosphate => Thiamine. Thiamin monophosphate + H2O <=> Thiamine + Orthophosphate (R02135, EC 3.1.3.100). Catalysed by ribosome biogenesis GTPase / thiamine phosphate phosphatase: KTR9_2531, KTR9_3599.
* 4-Amino-5-hydroxymethyl-2-methylpyrimidine diphosphate + 4-Methyl-5-(2-phosphooxyethyl)thiazole => Thiamin monophosphate. 4-Amino-5-hydroxymethyl-2-methylpyrimidine diphosphate + 4-Methyl-5-(2-phosphooxyethyl)thiazole <=> Diphosphate + Thiamin monophosphate (R03223, EC 2.5.1.3). Catalysed by thiamine-phosphate pyrophosphorylase: KTR9_4249.
* Thiamin diphosphate => Thiamin monophosphate. Thiamin diphosphate + H2O <=> Thiamin monophosphate + Orthophosphate (R00615, EC 3.6.1.-). Catalysed by ribosome biogenesis GTPase / thiamine phosphate phosphatase: KTR9_2531, KTR9_3599.
* Thiamin diphosphate => Thiamin triphosphate. Thiamin diphosphate + ADP <=> Thiamin triphosphate + AMP (R11319, EC 2.7.4.3). Catalysed by adenylate kinase: KTR9_3649.
* Thiamine => 4-Amino-5-hydroxymethyl-2-methylpyrimidine + 5-(2-Hydroxyethyl)-4-methylthiazole. Thiamine + H2O <=> 4-Amino-5-hydroxymethyl-2-methylpyrimidine + 5-(2-Hydroxyethyl)-4-methylthiazole + H+ (R02133, EC 3.5.99.2). Catalysed by thiaminase (transcriptional activator TenA): KTR9_3809.
* 4-Amino-5-aminomethyl-2-methylpyrimidine => 4-Amino-5-hydroxymethyl-2-methylpyrimidine. 4-Amino-5-aminomethyl-2-methylpyrimidine + H2O <=> 4-Amino-5-hydroxymethyl-2-methylpyrimidine + Ammonia (R09993, EC 3.5.99.2). Catalysed by thiaminase (transcriptional activator TenA): KTR9_3809.
* D-Glyceraldehyde 3-phosphate + Pyruvate => 1-Deoxy-D-xylulose 5-phosphate. Pyruvate + D-Glyceraldehyde 3-phosphate <=> 1-Deoxy-D-xylulose 5-phosphate + CO2 (R05636, EC 2.2.1.7). Catalysed by 1-deoxy-D-xylulose-5-phosphate synthase: KTR9_2175.
* [Enzyme]-cysteine + L-Cysteine => [Enzyme]-S-sulfanylcysteine. [Enzyme]-cysteine + L-Cysteine <=> [Enzyme]-S-sulfanylcysteine + L-Alanine (R07460, EC 2.8.1.7). Catalysed by cysteine desulfurase: KTR9_3293.

Compounds on the reference map, across all species:
NAD+; Pyridoxal phosphate; Pyruvate; Glycine; Thiamin diphosphate; L-Tyrosine; L-Cysteine; D-Glyceraldehyde 3-phosphate; Thiamine; Thiamin monophosphate; 4-Amino-5-hydroxymethyl-2-methylpyrimidine; Thiamine acetic acid; Thiamin triphosphate; Aminoimidazole ribotide; 5-(2-Hydroxyethyl)-4-methylthiazole; 4-Methyl-5-(2-phosphooxyethyl)thiazole; 4-Amino-2-methyl-5-(phosphooxymethyl)pyrimidine; 4-Amino-5-hydroxymethyl-2-methylpyrimidine diphosphate; Thiamine aldehyde; 1-Deoxy-D-xylulose 5-phosphate; Iminoglycine; Sulfur-carrier protein; [Enzyme]-cysteine; [Enzyme]-S-sulfanylcysteine; Adenylyl-[sulfur-carrier protein]; Thiocarboxy-[sulfur-carrier protein]; N-Formyl-4-amino-5-aminomethyl-2-methylpyrimidine; 2-[(2R,5Z)-2-Carboxy-4-methylthiazol-5(2H)-ylidene]ethyl phosphate; 2-(2-Carboxy-4-methylthiazol-5-yl)ethyl phosphate; 4-Amino-5-aminomethyl-2-methylpyrimidine; ADP-5-ethyl-4-methylthiazole-2-carboxylate

Related pathways:
* Glycolysis / Gluconeogenesis; Purine metabolism; Glycine, serine and threonine metabolism; Cysteine and methionine metabolism; Phenylalanine, tyrosine and tryptophan biosynthesis; Vitamin B6 metabolism
